Cytoskeleton organisation > plastid movement
Trochodendron aralioides, MapMan bin assignment (PLAZA 5.0)

Identifier: 20.5
Parent bin: Cytoskeleton organisation
Child terms with annotated genes: Cytoskeleton organisation > plastid movement > motility factor (CHUP) (2); Cytoskeleton organisation > plastid movement > accessory motility factor (KAC) (2); Cytoskeleton organisation > plastid movement > actin filament-bundling factor (THRUMIN) (1); Cytoskeleton organisation > plastid movement > actin stability factor (PMI1) (1); Cytoskeleton organisation > plastid movement > actin stability co-factor (PMIR) (3); Cytoskeleton organisation > plastid movement > actin filament reorganisation factor (JAC1) (2); Cytoskeleton organisation > plastid movement > WEB1-PMI2 actin filament reorganisation complex (3)

Cytoskeleton organisation > plastid movement > motility factor (CHUP) (2):
TAR622G1185, TAR629G1141

Cytoskeleton organisation > plastid movement > accessory motility factor (KAC) (2):
TAR376G1001, TAR628G0162

Cytoskeleton organisation > plastid movement > actin filament-bundling factor (THRUMIN) (1):
TAR375G0309

Cytoskeleton organisation > plastid movement > actin stability factor (PMI1) (1):
TAR628G1623

Cytoskeleton organisation > plastid movement > actin stability co-factor (PMIR) (3):
- TAR624G0197
- TAR624G1197
- TAR624G0287

Cytoskeleton organisation > plastid movement > actin filament reorganisation factor (JAC1) (2):
- TAR376G0269
- TAR628G0949

Cytoskeleton organisation > plastid movement > WEB1-PMI2 actin filament reorganisation complex (3):
- TAR426G0001
- TAR535G0011
- TAR625G0055
